Protein biosynthesis > organelle machinery > translation termination > peptide chain release factor (PrfB)
Saccharum spontaneum, MapMan bin assignment (PLAZA 5.0)

Identifier: 17.7.5.2
Parent bin: Protein biosynthesis > organelle machinery > translation termination

Genes assigned to this bin (9):
Sspon.02G0005740-1A, Sspon.02G0005740-2B, Sspon.02G0005740-3C, Sspon.02G0005750-1A, Sspon.04G0011620-3D, Sspon.07G0009160-1A, Sspon.07G0009160-2B, Sspon.07G0009160-3C, Sspon.07G0009160-4D
